A KEGG organism pathway
Organism: Oryza glaberrima (African rice) (Eukaryotes > Plants > Monocots > Grass family)
Genes are placed on KEGG's reference pathway by orthology. The organism may not use every step.

## Reactions
  3,4-Dihydroxy-L-phenylalanine => 4,5-seco-Dopa. 3,4-Dihydroxy-L-phenylalanine + Oxygen <=> 4,5-seco-Dopa (R08836, EC 1.13.11.-). Catalysed by 4,5-DOPA dioxygenase extradiol: 127785262.
  3,4-Dihydroxy-L-phenylalanine => Dopamine. 3,4-Dihydroxy-L-phenylalanine <=> Dopamine + CO2 (R02080, EC 4.1.1.28). Catalysed by aromatic-L-amino-acid/L-tryptophan decarboxylase: 127753017, 127780496, 127781273, 127782501.

Name of this pathway: Betalain biosynthesis - Oryza glaberrima (African rice)
KEGG pathway ogl00965
Class: Metabolism > Biosynthesis of other secondary metabolites
